Secondary metabolism > terpenoids > carotenoid biosynthesis > xanthophylls
Brassica rapa, MapMan bin assignment (PLAZA 5.0)

Identifier: 9.1.6.2
Parent bin: Secondary metabolism > terpenoids > carotenoid biosynthesis
Child terms with annotated genes: Secondary metabolism > terpenoids > carotenoid biosynthesis > xanthophylls > carotenoid hydroxylase activities (6); Secondary metabolism > terpenoids > carotenoid biosynthesis > xanthophylls > violaxanthin de-epoxidase (VDE) (1); Secondary metabolism > terpenoids > carotenoid biosynthesis > xanthophylls > zeaxanthin epoxidase (ZEP) (2); Secondary metabolism > terpenoids > carotenoid biosynthesis > xanthophylls > neoxanthin synthase (ABA4) (1); Secondary metabolism > terpenoids > carotenoid biosynthesis > xanthophylls > neoxanthin biosynthesis cofactor (NXD1) (2)

Secondary metabolism > terpenoids > carotenoid biosynthesis > xanthophylls > carotenoid hydroxylase activities (6):
- BraA01t01651Z
- BraA03t14691Z
- BraA07t29827Z
- BraA08t33039Z
- BraA08t33160Z
- BraA10t43096Z

Secondary metabolism > terpenoids > carotenoid biosynthesis > xanthophylls > violaxanthin de-epoxidase (VDE) (1):
- BraA06t23762Z

Secondary metabolism > terpenoids > carotenoid biosynthesis > xanthophylls > zeaxanthin epoxidase (ZEP) (2):
- BraA07t29416Z
- BraA09t36606Z

Secondary metabolism > terpenoids > carotenoid biosynthesis > xanthophylls > neoxanthin synthase (ABA4) (1):
- BraA02t06454Z

Secondary metabolism > terpenoids > carotenoid biosynthesis > xanthophylls > neoxanthin biosynthesis cofactor (NXD1) (2):
- BraA07t28937Z
- BraA09t39308Z
